L-cysteine biosynthesis in Ottowia beijingensis

Class: Amino-acid biosynthesis. Proteins placed by automatic annotation (unreviewed entries).

Sub-pathway: L-cysteine from L-serine
Step 2 of 2: cysteine synthase (EC 2.5.1.47). Genes: cysM (H0I39_04515, A0A853ILG0), cysK (H0I39_13350, A0A853IYC2)
  O-acetyl-L-serine + hydrogen sulfide = L-cysteine + acetate [RHEA:14829]
